Organism: Nocardioides cavernae. Proteins placed by automatic annotation (unreviewed entries).

Sub-pathway: L-glutamate from L-proline
Step 1 of 2: proline dehydrogenase (EC 1.5.5.2). Genes: F4692_002015 (A0A7Y9KSU3)
  L-proline + a quinone = (S)-1-pyrroline-5-carboxylate + a quinol + H(+) [RHEA:23784]
Step 2 of 2: L-glutamate gamma-semialdehyde dehydrogenase (EC 1.2.1.88). Genes: F4692_000387 (A0A7Y9H010)
  L-glutamate 5-semialdehyde + NAD(+) + H2O = L-glutamate + NADH + 2 H(+) [RHEA:30235]

Pathway: L-proline degradation into L-glutamate (amino-acid degradation) in Nocardioides cavernae.
